Organism: Kribbella voronezhensis. Proteins placed by automatic annotation (unreviewed entries).

Sub-pathway: iminoaspartate from L-aspartate (oxidase route)
Step 1 of 1: L-aspartate oxidase (EC 1.4.3.16). Genes: EV138_1451 (A0A4R7T7P5), EV138_4140 (A0A4R7TFF5)
  L-aspartate + O2 = iminosuccinate + H2O2 [RHEA:25876]

Sub-pathway: nicotinate D-ribonucleotide from nicotinate
Step 1 of 1: nicotinate phosphoribosyltransferase (EC 6.3.4.21). Genes: EV138_1749 (A0A4R7TAE3)
  5-phospho-alpha-D-ribose 1-diphosphate + nicotinate + ATP + H2O = nicotinate beta-D-ribonucleotide + ADP + phosphate + diphosphate [RHEA:36163]

Sub-pathway: quinolinate from L-kynurenine
Step 1 of 3: kynurenine 3-monooxygenase (EC 1.14.13.9). Genes: kmo (EV138_5157, A0A4R7TI20)
  L-kynurenine + NADPH + O2 + H(+) = 3-hydroxy-L-kynurenine + NADP(+) + H2O [RHEA:20545]
Step 2 of 3: kynureninase (EC 3.7.1.3). Genes: kynU (EV138_5156, A0A4R7TIV0)
  L-kynurenine + H2O = anthranilate + L-alanine + H(+) [RHEA:16813]
  3-hydroxy-L-kynurenine + H2O = 3-hydroxyanthranilate + L-alanine + H(+) [RHEA:25143]
Step 3 of 3: 3-hydroxyanthranilate 3,4-dioxygenase (EC 1.13.11.6). Genes: nbaC (EV138_5160, A0A4R7TGV8)
  3-hydroxyanthranilate + O2 = (2Z,4Z)-2-amino-3-carboxymuconate 6-semialdehyde [RHEA:17953]

Sub-pathway: quinolinate from iminoaspartate
Step 1 of 1: quinolinate synthase (EC 2.5.1.72). Genes: nadA (EV138_0607, A0A4R7T5G1)
  iminosuccinate + dihydroxyacetone phosphate = quinolinate + phosphate + 2 H2O + H(+) [RHEA:25888]

Sub-pathway: nicotinate D-ribonucleotide from quinolinate
Step 1 of 1: nicotinate-nucleotide diphosphorylase (carboxylating) (EC 2.4.2.19). Genes: EV138_4141 (A0A4R7TEG3)
  nicotinate beta-D-ribonucleotide + CO2 + diphosphate = quinolinate + 5-phospho-alpha-D-ribose 1-diphosphate + 2 H(+) [RHEA:12733]

Sub-pathway: deamido-NAD(+) from nicotinate D-ribonucleotide
Step 1 of 1: nicotinate-nucleotide adenylyltransferase (EC 2.7.7.18). Genes: nadD (EV138_1144, A0A4R7T7L3)
  nicotinate beta-D-ribonucleotide + ATP + H(+) = deamido-NAD(+) + diphosphate [RHEA:22860]

Sub-pathway: NAD(+) from deamido-NAD(+) (L-Gln route)
Step 1 of 1: NAD(+) synthase (glutamine-hydrolyzing) (EC 6.3.5.1). Genes: nadE (EV138_0792, A0A4R7T635)
  deamido-NAD(+) + L-glutamine + ATP + H2O = L-glutamate + AMP + diphosphate + NAD(+) + H(+) [RHEA:24384]

Sub-pathway: NAD(+) from deamido-NAD(+) (ammonia route)
Step 1 of 1: NAD(+) synthase (EC 6.3.1.5). Genes: nadE (EV138_3007, A0A4R7TBL7)
  deamido-NAD(+) + NH4(+) + ATP = AMP + diphosphate + NAD(+) + H(+) [RHEA:21188]

Not placed at a step:
Other members. Genes: EV138_1450 (A0A4V3FJW4)

Pathway: NAD(+) biosynthesis (cofactor biosynthesis) in Kribbella voronezhensis.
